Organism: Populus trichocarpa
Source: MapMan bin assignment (PLAZA 5.0)

Subgroup 1 (7):
LOC18106972, LOC7455395, LOC7455635, LOC7460494, LOC7477196, LOC7486031, LOC7488035

Subgroup 2 (2):
- LOC7491152 (receptor-like serine/threonine-protein kinase NCRK)
- LOC18098214 (receptor-like serine/threonine-protein kinase NCRK)

MapMan bin: Protein modification > phosphorylation > TKL protein kinase superfamily > RLCK-VIII receptor-like protein kinase families
Identifier: 18.4.1.38
Parent bin: Protein modification > phosphorylation > TKL protein kinase superfamily
Child terms with annotated genes: Protein modification > phosphorylation > TKL protein kinase superfamily > RLCK-VIII receptor-like protein kinase families > receptor-like protein kinase (RLCK-VIII) (7); Protein modification > phosphorylation > TKL protein kinase superfamily > RLCK-VIII receptor-like protein kinase families > receptor-like protein kinase (RLCK-VIII-sis) (2)
